TRNA-queuosine biosynthesis in Rosistilla carotiformis

Class: tRNA modification. Proteins placed by automatic annotation (unreviewed entries).

Member: preQ1 synthase (EC 1.7.1.13). Genes: queF (Poly24_26880, A0A518JTW5)
  7-aminomethyl-7-carbaguanine + 2 NADP(+) = 7-cyano-7-carbaguanine + 2 NADPH + 3 H(+) [RHEA:13409]
Member: tRNA-guanosine(34) preQ1 transglycosylase (EC 2.4.2.29). Genes: tgt (Poly24_35640, A0A518JWD0)
  7-aminomethyl-7-carbaguanine + guanosine(34) in tRNA = 7-aminomethyl-7-carbaguanosine(34) in tRNA + guanine [RHEA:24104]
Member: S-adenosylmethionine:tRNA ribosyltransferase-isomerase (EC 2.4.99.17). Genes: queA (Poly24_12680, A0A518JPU9)
  7-aminomethyl-7-carbaguanosine(34) in tRNA + S-adenosyl-L-methionine = epoxyqueuosine(34) in tRNA + adenine + L-methionine + 2 H(+) [RHEA:32155]
